# Phenylalanine metabolism - Kosmotoga olearia
KEGG pathway kol00360
Organism: Kosmotoga olearia (Prokaryotes > Bacteria > Thermotogota > Kosmotoga)
Genes are placed on KEGG's reference pathway by orthology. The organism may not use every step.
Class: Metabolism > Amino acid metabolism

## Reactions
- Phenylacetic acid => Phenylacetyl-CoA. ATP + Phenylacetic acid + CoA <=> AMP + Diphosphate + Phenylacetyl-CoA (R02539, EC 6.2.1.30). Catalysed by phenylacetate-CoA ligase: Kole_0623.
- Phenylpyruvate <=> L-Phenylalanine. L-Phenylalanine + 2-Oxoglutarate <=> Phenylpyruvate + L-Glutamate (R00694, EC 2.6.1.1). Catalysed by aspartate aminotransferase: Kole_1927, Kole_1492.
- D-Phenylalanine <=> Phenylpyruvate. D-Phenylalanine + 2-Oxoglutarate <=> Phenylpyruvate + D-Glutamate (R01582, EC 2.6.1.21). Catalysed by D-alanine transaminase: Kole_0085.
- L-Phenylalanine => N-Acetyl-L-phenylalanine. Acetyl-CoA + L-Phenylalanine <=> CoA + N-Acetyl-L-phenylalanine (R00693, EC 2.3.1.53). Catalysed by L-phenylalanine/L-methionine N-acetyltransferase: Kole_1086.
